Organism: Pseudozobellia thermophila. Proteins placed by automatic annotation (unreviewed entries).

Member: tRNA-guanosine(34) preQ1 transglycosylase (EC 2.4.2.29). Genes: tgt (SAMN04488513_103372, A0A1M6I8B2)
  7-aminomethyl-7-carbaguanine + guanosine(34) in tRNA = 7-aminomethyl-7-carbaguanosine(34) in tRNA + guanine [RHEA:24104]
Member: S-adenosylmethionine:tRNA ribosyltransferase-isomerase (EC 2.4.99.17). Genes: queA (SAMN04488513_10555, A0A1M6JK01)
  7-aminomethyl-7-carbaguanosine(34) in tRNA + S-adenosyl-L-methionine = epoxyqueuosine(34) in tRNA + adenine + L-methionine + 2 H(+) [RHEA:32155]
Member: epoxyqueuosine reductase (EC 1.17.99.6). Genes: queG (SAMN04488513_10688, A0A1M6KJG8)
  epoxyqueuosine(34) in tRNA + AH2 = queuosine(34) in tRNA + A + H2O [RHEA:32159]

Pathway: tRNA-queuosine biosynthesis (trna modification) in Pseudozobellia thermophila.
